Organism: Sphingomonas prati. Proteins placed by automatic annotation (unreviewed entries).

Sub-pathway: 2-hydroxy-3-oxobutyl phosphate from D-ribulose 5-phosphate
Step 1 of 1: 3,4-dihydroxy-2-butanone-4-phosphate synthase (EC 4.1.99.12). Genes: ribB (FHS99_000842, A0A7W9F0G9)
  D-ribulose 5-phosphate = (2S)-2-hydroxy-3-oxobutyl phosphate + formate + H(+) [RHEA:18457]

Sub-pathway: 5-amino-6-(D-ribitylamino)uracil from GTP
Step 1 of 4: GTP cyclohydrolase II (EC 3.5.4.25). Genes: ribA (FHS99_002275, A0A7W9BTD9)
  GTP + 4 H2O = 2,5-diamino-6-hydroxy-4-(5-phosphoribosylamino)-pyrimidine + formate + 2 phosphate + 3 H(+) [RHEA:23704]
Step 2 of 4: diaminohydroxyphosphoribosylaminopyrimidine deaminase (EC 3.5.4.26); 5-amino-6-(5-phosphoribosylamino)uracil reductase (EC 1.1.1.193). Genes: FHS99_001493 (A0A7W9BS05)
  2,5-diamino-6-hydroxy-4-(5-phosphoribosylamino)-pyrimidine + H2O + H(+) = 5-amino-6-(5-phospho-D-ribosylamino)uracil + NH4(+) [RHEA:21868]
  5-amino-6-(5-phospho-D-ribitylamino)uracil + NADP(+) = 5-amino-6-(5-phospho-D-ribosylamino)uracil + NADPH + H(+) [RHEA:17845]

Sub-pathway: riboflavin from 2-hydroxy-3-oxobutyl phosphate and 5-amino-6-(D-ribitylamino)uracil
Step 1 of 2: 6,7-dimethyl-8-ribityllumazine synthase (EC 2.5.1.78). Genes: ribH (FHS99_001495, A0A7W9F127)
  (2S)-2-hydroxy-3-oxobutyl phosphate + 5-amino-6-(D-ribitylamino)uracil = 6,7-dimethyl-8-(1-D-ribityl)lumazine + phosphate + 2 H2O + H(+) [RHEA:26152]

Pathway: riboflavin biosynthesis (cofactor biosynthesis) in Sphingomonas prati.
